D-Glutamine and D-Glutamate Metabolism (SMP0644086)

Organism: Plesiomonas shigelloides 302-73
Category: Metabolite Pathway / Metabolic
Propagated by homology from SMP0000792

Summary
L-Glutamine is transported into the cytoplasm through a glutamine ABC transporter. Once inside, L-glutamine is metabolized with glutaminase to produce an L-glutamic acid. This process can be reversed through a glutamine synthetase resulting in L-glutamine. L-glutamic acid can also be transported into the cytoplasm through various methods: a glutamate/aspartate:H+ symporter GltP, a glutamate:sodium symporter, or a glutamate/aspartate ABC transporter. L-Glutamic acid can proceed to L-glutamate metabolism or it can undergo a reversible reaction through a glutamate racemase resulting in D-glutamic acid. This compound can also be obtained from D-glutamine interacting with a glutaminase. D-Glutamic acid reacts with UDP-N-acetylmuramoyl-L-alanine through an ATP-driven UDP-N-acetylmuramoylalanine-D-glutamate ligase resulting in a UDP-N-acetylmuramoyl-L-alanyl-D-glutamate which is then integrated into peptidoglycan biosynthesis. UDP-N-acetylmuramoyl-L-alanine comes from the amino sugar and nucleotide sugar metabolism product, UDP-N-acetylmuraminate which reacts with L-alanine through an ATP-driven UDP-N-acetylmuramate-L-alanine ligase.

Reactions among these elements
1. L-Glutamic acid <=> D-Glutamic acid; enzyme: glutamate racemase

Compounds and other labels in the diagram
Adenosine tetraphosphate; Ammonium; D-Glutamic acid; D-Glutamine; L-Alanine; L-Glutamic acid; L-Glutamine; Protein; UDP-N-acetylmuraminate; UDP-N-acetylmuramoyl-L-alanine; UDP-N-acetylmuramoyl-L-alanyl-D-glutamate